Pyruvate metabolism - Acinetobacter baylyi
KEGG pathway aci00620
Organism: Acinetobacter baylyi (Prokaryotes > Bacteria > other Gammaproteobacteria > Acinetobacter)
Genes are placed on KEGG's reference pathway by orthology. The organism may not use every step.
Class: Metabolism > Carbohydrate metabolism

[Pyruvate oxidation, pyruvate => acetyl-CoA (module M00307, complete in this genome)]
Step 1: Pyruvate + Thiamin diphosphate => 2-(alpha-Hydroxyethyl)thiamine diphosphate. Pyruvate + Thiamin diphosphate <=> 2-(alpha-Hydroxyethyl)thiamine diphosphate + CO2 (R00014, EC 1.2.4.1). Catalysed by pyruvate dehydrogenase E1 component: aceE (ACIAD3507).
Step 2: 2-(alpha-Hydroxyethyl)thiamine diphosphate + Enzyme N6-(lipoyl)lysine <=> [Dihydrolipoyllysine-residue acetyltransferase] S-acetyldihydrolipoyllysine + Thiamin diphosphate (R03270, EC 1.2.4.1). Catalysed by pyruvate dehydrogenase E1 component: aceE.
Step 3: [Dihydrolipoyllysine-residue acetyltransferase] S-acetyldihydrolipoyllysine <=> Acetyl-CoA + Enzyme N6-(dihydrolipoyl)lysine. Acetyl-CoA + Enzyme N6-(dihydrolipoyl)lysine <=> CoA + [Dihydrolipoyllysine-residue acetyltransferase] S-acetyldihydrolipoyllysine (R02569, EC 2.3.1.12). Catalysed by pyruvate dehydrogenase E2 component (dihydrolipoyllysine-residue acetyltransferase): acoC (ACIAD1019), aceF (ACIAD3506).
- Alternative to steps 1-3: Pyruvate => Acetyl-CoA. Pyruvate + CoA + NAD+ <=> Acetyl-CoA + CO2 + NADH + H+ (R00209, EC 1.2.1.104). Catalysed by pyruvate dehydrogenase E1 component: aceE; dihydrolipoyl dehydrogenase: acoL (ACIAD1020), lpd (ACIAD2874), ACIAD3145; pyruvate dehydrogenase E2 component (dihydrolipoyllysine-residue acetyltransferase): acoC, aceF.
Step 4: Enzyme N6-(dihydrolipoyl)lysine <=> Enzyme N6-(lipoyl)lysine. Enzyme N6-(dihydrolipoyl)lysine + NAD+ <=> Enzyme N6-(lipoyl)lysine + NADH + H+ (R07618, EC 1.8.1.4). Catalysed by dihydrolipoyl dehydrogenase: acoL, lpd, ACIAD3145.

[Phosphate acetyltransferase-acetate kinase pathway, acetyl-CoA => acetate (module M00579, complete in this genome)]
Step 1: Acetyl-CoA <=> Acetyl phosphate. Acetyl-CoA + Orthophosphate <=> CoA + Acetyl phosphate (R00230, EC 2.3.1.8). Catalysed by phosphate acetyltransferase: pta (ACIAD0540).
Step 2: Acetyl phosphate <=> Acetate. ATP + Acetate <=> ADP + Acetyl phosphate (R00315, EC 2.7.2.1). Catalysed by acetate kinase: ack (ACIAD0541).

[CAM (Crassulacean acid metabolism), dark (module M00168, complete in this genome)]
Step 1: Phosphoenolpyruvate + CO2 => Oxaloacetate. Orthophosphate + Oxaloacetate <=> H2O + Phosphoenolpyruvate + CO2 (R00345, EC 4.1.1.31). Catalysed by phosphoenolpyruvate carboxylase: ppc (ACIAD3627).
Step 2: Oxaloacetate <=> (S)-Malate. (S)-Malate + NAD+ <=> Oxaloacetate + NADH + H+ (R00342, EC 1.1.1.37). Catalysed by malate dehydrogenase: mdh (ACIAD3155).

[Further reactions]
- (S)-Malate <=> Pyruvate + CO2. (S)-Malate + NADP+ <=> Pyruvate + CO2 + NADPH + H+ (R00216, EC 1.1.1.40). Catalysed by malate dehydrogenase (oxaloacetate-decarboxylating)(NADP+): ACIAD2287.
- Pyruvate <=> Phosphoenolpyruvate. ATP + Pyruvate + H2O <=> AMP + Phosphoenolpyruvate + Orthophosphate (R00199, EC 2.7.9.2). Catalysed by pyruvate, water dikinase: ppsA (ACIAD2423).
- Acetate <=> Acetyl-CoA. ATP + Acetate + CoA <=> ADP + Acetyl-CoA + Orthophosphate (R00229, EC 6.2.1.13). Catalysed by acetate---CoA ligase (ADP-forming): pauA (ACIAD1826).
- Acetate <=> Acetyl adenylate. ATP + Acetate <=> Diphosphate + Acetyl adenylate (R00316, EC 6.2.1.1). Catalysed by acetyl-CoA synthetase: ACIAD1611.
- Acetyl adenylate <=> Acetyl-CoA. Acetyl adenylate + CoA <=> AMP + Acetyl-CoA (R00236, EC 6.2.1.1). Catalysed by acetyl-CoA synthetase: ACIAD1611.
- Acetyl-CoA => (S)-Malate. (S)-Malate + CoA <=> Acetyl-CoA + H2O + Glyoxylate (R00472, EC 2.3.3.9). Catalysed by malate synthase: glcB (ACIAD2335).
- (S)-Malate <=> Pyruvate. (S)-Malate + NAD+ <=> Pyruvate + CO2 + NADH + H+ (R00214, EC 1.1.1.38). Catalysed by malate dehydrogenase (oxaloacetate-decarboxylating): sfcA (ACIAD0166).
- Pyruvate => Acetate. Pyruvate + Ubiquinone + H2O <=> Acetate + Ubiquinol + CO2 (R03145, EC 1.2.5.1). Catalysed by pyruvate dehydrogenase (quinone): poxB (ACIAD3381).
- Acetate <=> Acetyl-CoA. Succinyl-CoA + Acetate <=> Acetyl-CoA + Succinate (R10343, EC 2.8.3.18). Catalysed by succinyl-CoA:acetate CoA-transferase: ACIAD3390.
- Acetyl-CoA => Malonyl-CoA. ATP + Acetyl-CoA + HCO3- <=> ADP + Orthophosphate + Malonyl-CoA (R00742, EC 6.4.1.2). Catalysed by acetyl-CoA carboxylase, biotin carboxylase subunit: accC (ACIAD1736); acetyl-CoA carboxylase carboxyl transferase subunit alpha: accA (ACIAD3035); acetyl-CoA carboxylase carboxyl transferase subunit beta: accD (ACIAD0643); acetyl-CoA carboxylase biotin carboxyl carrier protein: accB (ACIAD1737); acetyl-CoA/propionyl-CoA/long-chain acyl-CoA carboxylase, biotin carboxylase, biotin carboxyl carrier protein: bccA (ACIAD2517).
- Acetyl-CoA => alpha-Isopropylmalate. alpha-Isopropylmalate + CoA <=> Acetyl-CoA + 3-Methyl-2-oxobutanoic acid + H2O (R01213, EC 2.3.3.13). Catalysed by 2-isopropylmalate synthase: leuA (ACIAD0530).
- Pyruvate <=> (R)-Lactate. (R)-Lactate + Quinone <=> Pyruvate + Hydroquinone (R11591, EC 1.1.5.12). Catalysed by D-lactate dehydrogenase (quinone): dld (ACIAD0109).
- (R)-Lactate <=> Pyruvate. (R)-Lactate + NAD+ <=> Pyruvate + NADH + H+ (R00704, EC 1.1.1.28). Catalysed by D-lactate dehydrogenase (quinone): dld.
- Oxaloacetate <=> Phosphoenolpyruvate. GTP + Oxaloacetate <=> GDP + Phosphoenolpyruvate + CO2 (R00431, EC 4.1.1.32). Catalysed by phosphoenolpyruvate carboxykinase (GTP): pckG (ACIAD2842).
- Oxaloacetate <=> Phosphoenolpyruvate. ITP + Oxaloacetate <=> IDP + Phosphoenolpyruvate + CO2 (R00726, EC 4.1.1.32). Catalysed by phosphoenolpyruvate carboxykinase (GTP): pckG.
- (S)-Malate <=> Fumarate. (S)-Malate <=> Fumarate + H2O (R01082, EC 4.2.1.2). Catalysed by fumarate hydratase, class I: fumA (ACIAD0538); fumarate hydratase, class II: fumC (ACIAD1890).
- (S)-Malate <=> Oxaloacetate. (S)-Malate + FAD <=> Oxaloacetate + FADH2 (R01257, EC 1.1.5.4). Catalysed by malate dehydrogenase (quinone): mqo (ACIAD1007).
- (S)-Lactate => Pyruvate. (S)-Lactate + 2 Ferricytochrome c <=> Pyruvate + 2 Ferrocytochrome c + 2 H+ (R00196, EC 1.1.2.3). Catalysed by L-lactate dehydrogenase (cytochrome): lldD (ACIAD0108).
- Ethanol <=> Acetaldehyde. Ethanol + NADP+ <=> Acetaldehyde + NADPH + H+ (R00746, EC 1.1.1.2). Catalysed by alcohol/geraniol dehydrogenase (NADP+): ACIAD3612.
- Acetaldehyde <=> Acetate. Acetaldehyde + NAD+ + H2O <=> Acetate + NADH + H+ (R00710, EC 1.2.1.3). Catalysed by aldehyde dehydrogenase (NAD+): ACIAD1577.
- Acetaldehyde <=> Acetate. Acetaldehyde + NADP+ + H2O <=> Acetate + NADPH + H+ (R00711, EC 1.2.1.-). Catalysed by aldehyde dehydrogenase: acoD (ACIAD2018).
- Ethanol <=> Acetaldehyde. Ethanol + NAD+ <=> Acetaldehyde + NADH + H+ (R00754, EC 1.1.1.1). Catalysed by alcohol dehydrogenase: ACIAD2929; S-(hydroxymethyl)glutathione dehydrogenase / alcohol dehydrogenase: frmA (ACIAD1879); alcohol dehydrogenase, propanol-preferring: adhA (ACIAD3339); alcohol dehydrogenase: ACIAD2015.
- (R)-S-Lactoylglutathione => (R)-Lactate. (R)-S-Lactoylglutathione + H2O <=> Glutathione + (R)-Lactate (R01736, EC 3.1.2.6). Catalysed by hydroxyacylglutathione hydrolase: ACIAD2452.
- Methylglyoxal => (R)-Lactate. (R)-Lactate <=> Methylglyoxal + H2O (R09796, EC 4.2.1.130). Catalysed by D-lactate dehydratase / protein deglycase: hchA (ACIAD1164).
- (R)-S-Lactoylglutathione <=> Methylglyoxal. (R)-S-Lactoylglutathione <=> Glutathione + Methylglyoxal (R02530, EC 4.4.1.5). Catalysed by lactoylglutathione lyase: gloA (ACIAD2213).

[Other genes on the map]
- tkrA (ACIAD1327): glyoxylate/hydroxypyruvate/2-ketogluconate reductase [K00090; EC 1.1.1.79, 1.1.1.81, 1.1.1.215]

[Modules complete in this genome]
- Phosphate acetyltransferase-acetate kinase pathway, acetyl-CoA => acetate (M00579)
- CAM (Crassulacean acid metabolism), dark (M00168)
- Pyruvate oxidation, pyruvate => acetyl-CoA (M00307)
